Target: Atrip
Organism: Mus musculus (translated from human by orthology)
Identifier: Q8BMG1
Protein name: ATR-interacting protein

Regulation collected from pathway and interaction resources:
Atr activates Atrip [BioGRID, DIP, HINT, HPRD, HPRD-phos, IntAct, LMPID, PhosphoSite, SIGNOR, Wang, iPTMnet, phosphoELM; PMID 18344416, 20861269, 17686975, 19889979, 20616048, 11721054, 14724280, 15451423, 15758953, 23144622, 29271416, 33961781]
Rpa1 (Replication protein A 70 kDa DNA-binding subunit) activates Atrip [BioGRID, HINT, SPIKE, Wang; PMID 12791985, 16407120, 15743907, 18936170, 21859891, 22258451, 23723247, 24491171, 26854234, 37668474, 17339343]
Cdk2 (Cyclin-dependent kinase 2) activates Atrip [PhosphoSite, REACH, SIGNOR, Wang, iPTMnet, phosphoELM; PMID 17638878, 20195506]
Topbp1 (DNA topoisomerase 2-binding protein 1) activates Atrip [SIGNOR, SPIKE, Wang; PMID 20068082, 18769153]
Nek1 (Serine/threonine-protein kinase Nek1) activates Atrip [SIGNOR; PMID 28426283]
Rpa2 (Replication protein A 32 kDa subunit) activates Atrip [SIGNOR, Wang; PMID 20068082]
Xrcc5 (DNA repair protein Ku80) activates Atrip [SPIKE; PMID 18285803]
Signalling regulators without a cited paper, each activates Atrip: Ccna2 [Wang]
Signalling regulators without a cited paper, each inhibits Atrip: Ywhaz [Wang]
Ar (Androgen receptor) regulates transcription of Atrip [HTRIdb; PMID 20610535]
Hif1a (Hypoxia-inducible factor 1-alpha) induces transcription of Atrip [Pavlidis2021; PMID 23454212]
Phosphorylation at Ser69 by Atr [HPRD, KEA, PhosphoSite, SIGNOR, phosphoELM; PMID 15451423]; Atr [SIGNOR; PMID 15451423]
Phosphorylation at Ser73 by Atr [HPRD, KEA, PhosphoSite, SIGNOR, phosphoELM; PMID 15451423]; Atr [SIGNOR; PMID 15451423]
Phosphorylation at Ser224 by Cdk2 [KEA, PhosphoSite, REACH, SIGNOR, phosphoELM; PMID 17638878, 20195506]
Phosphorylation at Ser239 by Cdk2 [KEA, PhosphoSite, SIGNOR, phosphoELM; PMID 17638878]
Binding partners, no direction known: Cinp [DIP, HINT, IntAct, Lit-BM-17; PMID 19889979, 25416956]; Ephb2 [KEGG]; Mapk1 [KEGG]; Pgr [KEGG]; Timeless [BioGRID, Wang; PMID 15798197]